Other glycan degradation - Nanorana parkeri (Xizang Plateau frog)
KEGG pathway npr00511
Organism: Nanorana parkeri (Xizang Plateau frog) (Eukaryotes > Animals > Amphibians > Anura)
Derived from the reference map by orthology, which does not show that the pathway is active here.
Class: Metabolism > Glycan biosynthesis and metabolism

Genes
- NEU1 (108793739): sialidase-1 [K01186; EC 3.2.1.18]
- 108790141: sialidase-4-like [K12357; EC 3.2.1.18]
- NEU3 (108802640): sialidase-3 [K12357; EC 3.2.1.18]
- 108784426: sialidase-4-like [K12357; EC 3.2.1.18]
- 108784437: sialidase-3-like [K12357; EC 3.2.1.18]
- GLB1 (108800723): beta-galactosidase [K12309; EC 3.2.1.23]
- HEXB (108802148): beta-hexosaminidase subunit beta [K12373; EC 3.2.1.52]
- 108791041: hexosaminidase D-like [K14459; EC 3.2.1.52]
- HEXD (108795678): hexosaminidase D [K14459; EC 3.2.1.52]
- MAN2C1 (108792711): alpha-mannosidase 2C1 [K01191; EC 3.2.1.24]
- MAN2B1 (108794969): lysosomal alpha-mannosidase [K12311; EC 3.2.1.24]
- MAN2B2 (108791058): epididymis-specific alpha-mannosidase isoform X1 [K12312; EC 3.2.1.24]
- MANBA (108789053): beta-mannosidase isoform X1 [K01192; EC 3.2.1.25]
- ENGASE (108796392): cytosolic endo-beta-N-acetylglucosaminidase [K01227; EC 3.2.1.96]
- FUCA2 (108801912): plasma alpha-L-fucosidase [K01206; EC 3.2.1.51]
- FUCA1 (108793543): LOW QUALITY PROTEIN: tissue alpha-L-fucosidase [K01206; EC 3.2.1.51]
- AGA (108792719): N(4)-(beta-N-acetylglucosaminyl)-L-asparaginase isoform X1 [K01444; EC 3.5.1.26]
- GBA1 (108794228): glucosylceramidase [K01201; EC 3.2.1.45]

Related pathways
- N-Glycan biosynthesis; Glycosphingolipid biosynthesis - ganglio series
